Isopentenyl diphosphate biosynthesis via mevalonate pathway in Vagococcus fessus

Class: Isoprenoid biosynthesis. Proteins placed by automatic annotation (unreviewed entries).

Other members. Genes: CBF31_03105 (A0A430ACT1), CBF31_03095 (A0A430ACU3)
